# Ascorbate and aldarate metabolism - Hydrogenovibrio thermophilus
KEGG pathway htr00053
Organism: Hydrogenovibrio thermophilus (Prokaryotes > Bacteria > other Gammaproteobacteria > Hydrogenovibrio)
Genes are placed on KEGG's reference pathway by orthology. The organism may not use every step.
Class: Metabolism > Carbohydrate metabolism

## UDP-GlcA/GalA biosynthesis, UDP-Glc => UDP-GlcA => UDP-GalA (module M00999, complete in this genome)
(1) UDP-glucose => UDP-glucuronate. UDP-glucose + H2O + 2 NAD+ <=> UDP-glucuronate + 2 NADH + 2 H+ (R00286, EC 1.1.1.22). Catalysed by UDPglucose 6-dehydrogenase: EPV75_03695, EPV75_08115.
(2) UDP-glucuronate <=> UDP-D-galacturonate (R01385, EC 5.1.3.6). Catalysed by UDP-glucuronate 4-epimerase: EPV75_08110.

## Modules complete in this genome
  UDP-GlcA/GalA biosynthesis, UDP-Glc => UDP-GlcA => UDP-GalA (M00999)
